Terpenoid backbone biosynthesis in unclassified Christensenellaceae-Catabacteriaceae (metagenomic species pangenome msp_0314)
Subsystem of Gut microbiome atlas model msp_0314, a genome-scale metabolic model of unclassified Christensenellaceae-Catabacteriaceae (metagenomic species pangenome msp_0314). It holds 17 reactions.
The model file names no subsystems; reactions are grouped by the subsystem or pathway that their identifiers have in BiGG, VMH, KEGG or MetaCyc, so a group may be only a fragment of its pathway.

- 2 NAD + CoA + Mevalonic acid <-> 2 NADH + 2 H+ + HMG-CoA in the cytosol. (R)-Mevalonate:NAD+ oxidoreductase (CoA-acetylating) (EC 1.1.1.88), no gene assigned.
- ATP + Mevalonic acid -> ADP + 5-phosphomevalonate in the cytosol. ATP:(R)-mevalonate 5-phosphotransferase (EC 2.7.1.36), no gene assigned.
- ATP + 5-phosphomevalonate <-> ADP + 5-diphosphomevalonate in the cytosol. ATP:(R)-5-phosphomevalonate phosphotransferase (EC 2.7.4.2), no gene assigned.
- ATP + 5-diphosphomevalonate -> ADP + Phosphate + CO2 + Isopentenyldiphosphate in the cytosol. ATP:(R)-5-diphosphomevalonate carboxy-lyase (dehydrating) (EC 4.1.1.33), no gene assigned.
- Isopentenyldiphosphate <-> DMAPP in the cytosol. Isopentenyl-diphosphate delta3-delta2-isomerase (EC 5.3.3.2), no gene assigned.
- Isopentenyldiphosphate + DMAPP -> PPi + Geranyldiphosphate in the cytosol. Dimethylallyl-diphosphate:isopentenyl-diphosphate (EC 2.5.1.1, 2.5.1.10, 2.5.1.29), no gene assigned.
- Isopentenyldiphosphate + Geranyldiphosphate -> PPi + Farnesyldiphosphate in the cytosol. Geranyl-diphosphate:isopentenyl-diphosphate geranyltrans-transferase (EC 2.5.1.1, 2.5.1.10, 2.5.1.29), no gene assigned.
- Isopentenyldiphosphate + Farnesyldiphosphate -> PPi + Geranylgeranyl diphosphate in the cytosol. trans,trans-Farnesyl-diphosphate:isopentenyl-diphosphate (EC 2.5.1.29), no gene assigned.
- 7 Isopentenyldiphosphate + Farnesyldiphosphate -> 7 PPi + all trans Decaprenyl diphosphate in the cytosol. decaprenyl synthase (EC 2.5.1.91), no gene assigned.
- 7 Isopentenyldiphosphate + trans,trans,cis-Geranylgeranyl diphosphate -> 7 PPi + Bactoprenyl diphosphate in the cytosol. di-trans,poly-cis-Decaprenyl-diphosphate:isopentenyl-diphosphate (EC 2.5.1.31), no gene assigned.
- CTP + 2-C-methyl-D-erythritol4-phosphate <-> PPi + 4--cytidine5-diphospho-2-C-methyl-D-erythritol in the cytosol. CTP: 2-C-Methyl-D-erythritol 4-phosphate cytidylyltransferase (EC 2.7.7.60), no gene assigned.
- ATP + 4--cytidine5-diphospho-2-C-methyl-D-erythritol <-> ADP + 2-phospho-4--cytidine5-diphospho-2-C-methyl-D-erythritol in the cytosol. ATP: 4-(Cytidine 5'-diphospho)-2-C-methyl-D-erythritol (EC 2.7.1.148), no gene assigned.
- CMP + 2-C-methyl-D-erythritol2-4-cyclodiphosphate -> 2-phospho-4--cytidine5-diphospho-2-C-methyl-D-erythritol in the cytosol. 2-Phospho-4-(cytidine 5'-diphospho)-2-C-methyl-D-erythritol (EC 4.6.1.12), no gene assigned.
- NADP + 2-C-methyl-D-erythritol4-phosphate <-> NADPH + H+ + 1-deoxy-D-xylulose5-phosphate in the cytosol. 1-Deoxy-D-xylulose-5-phosphate isomeroreductase (EC 1.1.1.267), no gene assigned.
- 2-C-methyl-D-erythritol2-4-cyclodiphosphate + 2 Reducedferredoxin <-> H2O + 1-Hydroxy-2-methyl-2-butenyl 4-diphosphate + 2 Oxidizedferredoxin in the cytosol. (E)-4-hydroxy-3-methylbut-2-en-1-yl-diphosphate:oxidized ferredoxinoxidoreductase (hydrating) (EC 1.17.7.1), no gene assigned.
- NADPH + H+ + 1-Hydroxy-2-methyl-2-butenyl 4-diphosphate -> H2O + NADP + Isopentenyldiphosphate in the cytosol. isopentenyl-diphosphate:NAD(P)+ oxidoreductase (EC 1.17.1.2), no gene assigned.
- NADH + H+ + 1-Hydroxy-2-methyl-2-butenyl 4-diphosphate -> H2O + NAD + DMAPP in the cytosol. 1-hydroxy-2-methyl-2-(E)-butenyl 4-diphosphate reductase (dmpp) (EC 1.17.1.2), no gene assigned.